One subsystem of AGORA2 Prevotella micans F0438, a genome-scale metabolic model of Prevotella micans F0438, version 2.01: 4 reactions and 2 genes.
Reactions are grouped by the subsystem they have in other AGORA2 strains.

1. hydroxymethylpyrimidine kinase (ATP), EC 2.7.1.49
   4-Amino-5-hydroxymethyl-2-methylpyrimidine + ATP -> 4-Amino-2-methyl-5-phosphomethylpyrimidine + ADP + H+  (cytoplasm)
   Genes: HMPREF9140_RS06855

2. phosphomethylpyrimidine kinase, EC 2.7.4.7
   4-Amino-2-methyl-5-phosphomethylpyrimidine + ATP -> 2-Methyl-4-amino-5-hydroxymethylpyrimidine diphosphate + ADP  (cytoplasm)
   Genes: HMPREF9140_RS06855

3. thiamine kinase, EC 2.7.1.89
   ATP + Thiamin -> ADP + H+ + Thiamin monophosphate  (cytoplasm)

4. thiamine-phosphate kinase, EC 2.7.4.16
   ATP + Thiamin monophosphate -> ADP + Thiamine diphosphate  (cytoplasm)
   Genes: HMPREF9140_RS07125

Subsystem: Thiamine metabolism